Hydrogen sulfide biosynthesis in Zygosaccharomyces bailii CLIB 213

Class: Sulfur metabolism. Proteins placed by automatic annotation (unreviewed entries).

Sub-pathway: sulfite from sulfate
Step 1 of 3: sulfate adenylyltransferase (EC 2.7.7.4). Genes: MET3 (BN860_06788g, A0A8J2T3X0)
  sulfate + ATP + H(+) = adenosine 5'-phosphosulfate + diphosphate [RHEA:18133]
Step 2 of 3: adenylyl-sulfate kinase (EC 2.7.1.25). Genes: BN860_06326g (A0A8J2XB63)
  adenosine 5'-phosphosulfate + ATP = 3'-phosphoadenylyl sulfate + ADP + H(+) [RHEA:24152]
